2341083.3 (emmamglass/ProbioticsAndWomensHealth): Phenylalanine metabolism
Organism: Mycobacterium innocens
33 reactions and 103 genes.
The model file names no subsystems; reactions are grouped by the subsystem or pathway that their identifiers have in BiGG, VMH, KEGG or MetaCyc, so a group may be only a fragment of its pathway.
Identifiers like mkn:MKAN_03485 are KEGG genes, often of other species, which seem to stand in for this genome's matching genes.

- Phenethylamine + H2O + O2 => alpha-Tolualdehyde + NH3 + H2O2 in the cytosol. Aminephen-Rxn.P (EC 1.4.3.21, 1.4.3.4, 1.4.3.6), encoded by mkn:MKAN_03485 or mche:BB28_01660 or mkn:MKAN_22055.
- NADH + H+ + alpha-Tolualdehyde <=> 2-phenylethanol + NAD in the cytosol. Phenylethylalcohol:NAD+ oxidoreductase (EC 1.1.1.1, 1.1.1.90), encoded by mkn:MKAN_22780.
- H2O + NAD + alpha-Tolualdehyde <=> NADH + H+ + PACT in the cytosol. Aldehyde Dehydrogenase (Phenylacetaldehyde, Nad) (EC 1.2.1.39, 1.2.1.5), encoded by rhb:NY08_3164.
- 2-Phenylacetamide + H2O + H+ <=> PACT + NH3 in the cytosol. 2-phenylacetamide amidohydrolase (EC 3.5.1.4), encoded by mkn:MKAN_10420 or lagg:B0E33_10030 or mkn:MKAN_06715 or mkn:MKAN_11480 or mkn:MKAN_04770 or mkn:MKAN_24340.
- ATP + CoA + PACT => PPi + AMP + 2 H+ + Phenylacetyl-CoA in the cytosol. Phenylacetate-Coa Ligase (EC 6.2.1.30), encoded by dov:DSCO28_35770 or mkn:MKAN_20720 or dwd:DSCW_47150.
- Phenylacetyl-CoA + NADPH + O2 + H+ => H2O + NADP + 2-(1,2-Epoxy-1,2-dihydrophenyl)acetyl-CoA in the cytosol. Phenylacetyl-Coa:Oxygen Oxidoreductase (1,2-Epoxidizing) (EC 1.14.13.149), encoded by siw:GH266_22775 or samy:DB32_005349 or psem:TO66_25520 or npn:JI59_20045 or kqi:F1D05_35305.
- H2O + Phenylacetyl-CoA => 2-phenylacetate + CoA + H+ in the cytosol. R09840 (EC 3.1.2.-), encoded by mrh:MycrhN_4958.
- 2 Chinone + H2O + Phenylacetyl-CoA <=> Phenylglyoxylyl-CoA + 2 Quinol in the cytosol. phenylacetyl-CoA:quinone oxidoreductase (EC 1.17.5.1), encoded by aza:AZKH_2905.
- H2O + Phenylglyoxylyl-CoA => Benzoylformate + CoA + H+ in the cytosol. phenylglyoxylyl-CoA hydrolase (EC 3.1.2.25), encoded by aza:AZKH_2905.
- H2O + NADP + alpha-Tolualdehyde <=> NADPH + H+ + PACT in the cytosol. Aldehyde:NADP+ oxidoreductase (EC 1.2.1.5), encoded by rhb:NY08_3164.
- (5Z)-7-carboxy-3-oxohept-5-enoyl-CoA + CoA <=> 5-Carboxy-2-pentenoyl-CoA + Acetyl-CoA in the cytosol. 3-oxo-5,6-dehydrosuberyl-CoA thiolase (EC 2.3.1.16), encoded by tbi:Tbis_3018 or ams:AMIS_25570 or aalg:AREALGSMS7_02917 or amn:RAM_15910 or nfa:NFA_41970 or bage:BADSM9389_21420 or mkn:MKAN_22775 or psuu:Psuf_001480 or ngf:FRF71_13225 or ajs:Ajs_0110.
- Acetyl-CoA + Succinyl-CoA <=> 3-Oxoadipyl-CoA + CoA in the cytosol. Succinyl-CoA:acetyl-CoA C-acyltransferase (EC 2.3.1.-, 2.3.1.16, 2.3.1.174), encoded by mkn:MKAN_09965 or mkn:MKAN_21520 or mkn:MKAN_24925 or mkn:MKAN_07495 or mav:MAV_1863 or mthn:4412656_03199 or mkn:MKAN_10280.
- NAD + (3S)-3-Hydroxyadipyl-CoA <=> NADH + H+ + 3-Oxoadipyl-CoA in the cytosol. 3-Hydroxyadipyl-Coa Dehydrogenase (EC 1.1.1.157, 1.1.1.35), encoded by mkn:MKAN_09625 or mkn:MKAN_18255 or mkn:MKAN_28550.
- NAD + CoA + Acetaldehyde <=> NADH + Acetyl-CoA + H+ in the cytosol. Acetaldehyde Dehydrogenase (Acetylating) (EC 1.2.1.10), encoded by mkn:MKAN_11840 or mkn:MKAN_22935.
- (3S)-3-Hydroxyadipyl-CoA <=> H2O + 5-Carboxy-2-pentenoyl-CoA in the cytosol. 2,3-Dehydroadipyl-Coa Hydratase (EC 4.2.1.17), encoded by mkn:MKAN_23265 or mjd:JDM601_3765 or mkn:MKAN_08170 or mkn:MKAN_11570 or mkn:MKAN_13465 or mkn:MKAN_07455 or mkn:MKAN_19500 or mkn:MKAN_19490 or mkn:MKAN_09625 or dex:HWD60_13890 or mxe:MYXE_17250 or sdf:ACG33_12435 or mkn:MKAN_08900 or mkn:MKAN_25500 or mkn:MKAN_27170 or stri:C7M71_000520 or mkn:MKAN_11935 or mabl:MMASJCM_0779 or mkn:MKAN_24845 or mkn:MKAN_10305 or rmuc:FOB66_13910 or mkn:MKAN_08175 or mkn:MKAN_09340 or mkn:MKAN_29055 or mkn:MKAN_00875 or mkn:MKAN_11740 or mkn:MKAN_18175 or mkn:MKAN_10100 or mkn:MKAN_10935 or mli:MULP_01082 or mkn:MKAN_13990 or mkn:MKAN_16625 or mkn:MKAN_16660 or mit:OCO_13830.
- 2-Oxepin-2(3H)-ylideneacetyl-CoA => 2-(1,2-Epoxy-1,2-dihydrophenyl)acetyl-CoA in the cytosol. 2-(1,2-Epoxy-1,2-Dihydrophenyl)Acetyl-Coa Isomerase (EC 5.3.3.18), encoded by tbi:Tbis_3018 or ams:AMIS_25570 or aalg:AREALGSMS7_02917 or amn:RAM_15910 or nfa:NFA_41970 or bage:BADSM9389_21420 or mkn:MKAN_22775 or psuu:Psuf_001480 or ngf:FRF71_13225 or ajs:Ajs_0110.
- Phenylpyruvate + L-Glutamate <=> L-Phenylalanine + 2-Oxoglutarate in the cytosol. Phenylalanine Transaminase (EC 2.6.1.1, 2.6.1.5, 2.6.1.57), encoded by mkn:MKAN_13980 or dein:DAAJ005_14365 or mkn:MKAN_20230 or mkn:MKAN_27850 or mkn:MKAN_19890 or mkn:MKAN_03255.
- O2 + L-Phenylalanine => H2O + CO2 + 2-Phenylacetamide in the cytosol. L-Phenylalanine:Oxygen Oxidoreductase (Decarboxylating) (EC 1.11.1.21, 1.11.1.7, 1.13.12.9), encoded by mkn:MKAN_01265.
- L-Phenylalanine => (E)-Cinnamate + NH3 in the cytosol. L-Phenylalanine Ammonia-Lyase (Trans-Cinnamate-Forming) (EC 4.3.1.24, 4.3.1.25, 4.3.1.5), no gene assigned.
- (E)-Cinnamate + NADH + O2 + H+ => cis-3-(3-Carboxyethenyl)-3,5-cyclohexadiene-1,2-diol + NAD in the cytosol. trans-Cinnamate,NADH:oxygen oxidoreductase (2,3-hydroxylating) (EC 1.14.12.19), encoded by sgv:B1H19_05275 or salu:DC74_7662 or mkn:MKAN_19550 or sya:A6768_22170 or mkn:MKAN_00605.
- NAD + cis-3-(3-Carboxyethenyl)-3,5-cyclohexadiene-1,2-diol => 2,3-dihydroxicinnamic acid + NADH + H+ in the cytosol. (2E)-3-(Cis-5,6-Dihydroxycyclohexa-1,3-Dien-1-Yl)Prop-2-Enoate:Nad+ Oxidoreductase (EC 1.3.1.87), encoded by mpa:MAP_2736.
- O2 + 2,3-dihydroxicinnamic acid => 2-Hydroxy-6-ketononatrienedioate + H+ in the cytosol. 2,3-dihydroxycinnamate 1,2-dioxygenase (EC 1.13.11.16), encoded by mkn:MKAN_10215.
- 2-Hydroxy-6-ketononatrienedioate + H2O => H+ + Fumarate + Oxopent-4-enoate in the cytosol. 2-hydroxy-6-ketononotrienedioate hydrolase (EC 3.7.1.-, 3.7.1.14), encoded by mkn:MKAN_10225 or mkn:MKAN_09895 or lpil:LIP_0242.
- Oxopent-4-enoate + H2O <=> 4-Hydroxy-2-oxovalerate in the cytosol. 2-oxopent-4-enoate hydratase (EC 4.2.1.80), encoded by mkn:MKAN_11845.
- Pyruvate + Acetaldehyde <=> 4-Hydroxy-2-oxovalerate in the cytosol. 4-Hydroxy-2-Oxopentanoate Pyruvate-Lyase (Acetaldehyde-Forming) (EC 4.1.3.39), encoded by mkn:MKAN_11835 or mcx:BN42_50147.
- Caffeoyl-CoA + S-Adenosyl-L-methionine <=> Feruloyl-CoA + S-Adenosyl-homocysteine + H+ in the cytosol. Caffeoyl-CoA O-methyltransferase (EC 2.1.1.104), encoded by rca:Rcas_1933 or tco:Theco_1395.
- Phenylpropanoate + NADH + O2 + H+ => cis-3-(3-carboxyethyl)-3,5-cyclohexadiene-1,2-diol + NAD in the cytosol. 3-phenylpropanoate,NADH:oxygen oxidoreductase (2,3-hydroxylating) (EC 1.14.12.19), encoded by sgv:B1H19_05275 or salu:DC74_7662 or mkn:MKAN_19550 or sya:A6768_22170 or mkn:MKAN_00605.
- NAD + cis-3-(3-carboxyethyl)-3,5-cyclohexadiene-1,2-diol => NADH + H+ + 2,3-Dihydroxyphenylpropanoate in the cytosol. 3-(Cis-5,6-Dihydroxycyclohexa-1,3-Dien-1-Yl)Propanoate:Nad+ Oxidoreductase (EC 1.3.1.87), encoded by mpa:MAP_2736.
- O2 + 2,3-Dihydroxyphenylpropanoate => H+ + 2-Hydroxy-6-oxonona-2,4-diene-1,9-dioate in the cytosol. 2,3-dihydroxypheylpropionate 1,2-dioxygenase (EC 1.13.11.16), encoded by mkn:MKAN_10215.
- 2-Hydroxy-6-oxonona-2,4-diene-1,9-dioate + H2O => Succinate + H+ + Oxopent-4-enoate in the cytosol. 2-Hydroxy-6-Oxonona-2,4-Diene-1,9-Dioate Succinylhydrolase (EC 3.7.1.-, 3.7.1.14), encoded by mkn:MKAN_10225 or mkn:MKAN_09895 or lpil:LIP_0242.
- Hippurate + H2O <=> Benzoate + Glycine in the cytosol. N-Benzoylglycine amidohydrolase (EC 3.5.1.32), encoded by aav:Aave_3677.
- Dihydro-3-coumaric acid + NADH + O2 + H+ => 2,3-Dihydroxyphenylpropanoate + H2O + NAD in the cytosol. 3-(3-Hydroxyphenyl)Propanoate,Nadh:Oxygen Oxidoreductase (2-Hydroxylating) (EC 1.14.13.127), encoded by mkn:MKAN_10220 or buu:WS70_12715 or roo:G5S37_12710 or mkn:MKAN_03140.
- 3-Coumaric acid + NADH + O2 + H+ => 2,3-dihydroxicinnamic acid + H2O + NAD in the cytosol. (2E)-3-(3-Hydroxyphenyl)Prop-2-Enoate,Nadh:Oxygen Oxidoreductase (2-Hydroxylating) (EC 1.14.13.127), encoded by mkn:MKAN_10220 or buu:WS70_12715 or roo:G5S37_12710 or mkn:MKAN_03140.